Histidine biosynthesis in Diaphorobacter nitroreducens SL-205

Genome GCF_002214645.1 (Betaproteobacteria); 10 of 11 orthologous groups present.

- PrsA, Phosphoribosylpyrophosphate synthetase (COG0462; EC 2.7.6.1): BA022_RS10860 (WP_011804339.1, 321 aa)
- HisG, ATP phosphoribosyltransferase (COG0040; EC 2.4.2.17): BA022_RS11360 (WP_011804208.1, 216 aa)
- HisI2, Phosphoribosyl-ATP pyrophosphohydrolase (COG0140; EC 3.6.1.31): BA022_RS11290 (WP_011804226.1, 132 aa)
- HisI1, Phosphoribosyl-AMP cyclohydrolase (COG0139; EC 3.5.4.19): BA022_RS11295 (WP_011804225.1, 132 aa)
- HisA, Phosphoribosylformimino-5-aminoimidazole carboxamide ribonucleotide (ProFAR) isomerase (COG0106; EC 5.3.1.16): BA022_RS11330 (WP_012655720.1, 247 aa)
- HisF, Imidazole glycerol-phosphate, synthase subunit (COG0107; EC 4.3.2.10): BA022_RS11300 (WP_011804224.1, 259 aa)
- HisH, Imidazole glycerol-phosphate synthase, glutamine amidotransferase subunit (COG0118; EC 4.3.2.10): BA022_RS11335 (WP_011804213.1, 222 aa)
- HisB2, Imidazole glycerol-phosphate dehydratase (COG0131; EC 4.2.1.19): BA022_RS11340 (WP_011804212.1, 210 aa)
- HisB1/GmhB, Histidinol phosphatase, HAD superfamily (COG0241; EC 3.1.3.15): BA022_RS12520 (WP_012655568.1, 191 aa)
- HisD, Histidinol dehydrogenase (COG0141; EC 1.1.1.23): BA022_RS11355 (WP_088887553.1, 439 aa)
Not found in this genome: HIS2 (COG1387)
